Tricarboxylic acid cycle in Natronococcus jeotgali DSM 18795

Class: Carbohydrate metabolism. Proteins placed by automatic annotation (unreviewed entries).

Sub-pathway: (S)-malate from fumarate
Step 1 of 1: fumarate hydratase (EC 4.2.1.2). Genes: fumC (C492_16973, L9WWQ9)
  (S)-malate = fumarate + H2O [RHEA:12460]

Sub-pathway: isocitrate from oxaloacetate
Step 1 of 2: citrate synthase (unknown stereospecificity) (EC 2.3.3.16); citrate (Si)-synthase (EC 2.3.3.1). Genes: C492_02939 (L9XW06)
  oxaloacetate + acetyl-CoA + H2O = citrate + CoA + H(+) [RHEA:16845]

Sub-pathway: succinate from succinyl-CoA (ligase route)
Step 1 of 1: succinate--CoA ligase (ADP-forming) (EC 6.2.1.5); succinate--CoA ligase (GDP-forming) (EC 6.2.1.4). Genes: sucD (C492_14516, L9X4N9), sucC (C492_14521, L9X7I1)
  succinate + ATP + CoA = succinyl-CoA + ADP + phosphate [RHEA:17661]
  GTP + succinate + CoA = succinyl-CoA + GDP + phosphate [RHEA:22120]
